A KEGG organism pathway
Organism: Mycobacteroides stephanolepidis (Prokaryotes > Bacteria > Actinomycetota > Mycobacteroides)
Projected from a reference pathway through KEGG orthologs, so not all of it need apply to this organism.

Genes
- MSTE_01419: putative undecaprenyl-phosphate alpha-N-acetylglucosaminyltransferase [K02851; EC 2.7.8.33, 2.7.8.35]

This pathway is O-Antigen repeat unit biosynthesis - Mycobacteroides stephanolepidis.
KEGG pathway mste00542
Class: Metabolism > Glycan biosynthesis and metabolism
